Organism: Brassica rapa
Source: PlantRegMap

Genes with the motif in their promoter (1170):
LOC103249150, LOC103827567, LOC103827597, LOC103827721, LOC103827730, LOC103827767, LOC103827773, LOC103827931, LOC103827942, LOC103827995, LOC103828017, LOC103828058, LOC103828119, LOC103828169, LOC103828223, LOC103828226, LOC103828231, LOC103828270, LOC103828365, LOC103828378, LOC103828594, LOC103828682, LOC103828774, LOC103828776, LOC103828784,
LOC103828802, LOC103828805, LOC103828837, LOC103828838, LOC103828878, LOC103828885, LOC103828965, LOC103828999, LOC103829069, LOC103829073, LOC103829162, LOC103829215, LOC103829238, LOC103829245, LOC103829256, LOC103829265, LOC103829279, LOC103829283, LOC103829304, LOC103829306, LOC103829324, LOC103829373, LOC103829396, LOC103829420, LOC103829428,
LOC103829478, LOC103829502, LOC103829524, LOC103829583, LOC103829588, LOC103829611, LOC103829679, LOC103829682, LOC103829688, LOC103829820, LOC103829841, LOC103829852, LOC103830023, LOC103830025, LOC103830031, LOC103830032, LOC103830048, LOC103830217, LOC103830320, LOC103830324, LOC103830338, LOC103830462, LOC103830476, LOC103830478, LOC103830500,
LOC103830513, LOC103830540, LOC103830542, LOC103830617, LOC103830624, LOC103830731, LOC103830769, LOC103830788, LOC103830833, LOC103831002, LOC103831237, LOC103831248, LOC103831304, LOC103831307, LOC103831328, LOC103831341, LOC103831353, LOC103831529, LOC103831555, LOC103831562, LOC103831627, LOC103831647, LOC103831648, LOC103831725, LOC103831731,
LOC103831980, LOC103832022, LOC103832034, LOC103832062, LOC103832103, LOC103832136, LOC103832234, LOC103832251, LOC103832350, LOC103832391, LOC103832402, LOC103832418, LOC103832426, LOC103832435, LOC103832449, LOC103832518, LOC103832552, LOC103832632, LOC103832685, LOC103832717, LOC103832762, LOC103832764, LOC103832797, LOC103832919, LOC103833015,
LOC103833041, LOC103833097, LOC103833129, LOC103833257, LOC103833322, LOC103833339, LOC103833365, LOC103833368, LOC103833385, LOC103833408, LOC103833417, LOC103833605, LOC103833735, LOC103833785, LOC103833795, LOC103833867, LOC103833886, LOC103833982, LOC103834008, LOC103834037, LOC103834046, LOC103834109, LOC103834215, LOC103834234, LOC103834272,
LOC103834273, LOC103834275, LOC103834296, LOC103834388, LOC103834412, LOC103834457, LOC103834526, LOC103834643, LOC103834682, LOC103834685, LOC103834703, LOC103834713, LOC103834958, LOC103835033, LOC103835076, LOC103835097, LOC103835116, LOC103835147, LOC103835205, LOC103835326, LOC103835431, LOC103835456, LOC103835488, LOC103835530, LOC103835638,
LOC103835645, LOC103835660, LOC103835762, LOC103835866, LOC103835907, LOC103835925, LOC103835927, LOC103835944, LOC103836036, LOC103836037, LOC103836046, LOC103836048, LOC103836053, LOC103836100, LOC103836199, LOC103836259, LOC103836310, LOC103836380, LOC103836570, LOC103836594, LOC103836598, LOC103836599, LOC103836614, LOC103836641, LOC103836690,
LOC103836694, LOC103836837, LOC103836838, LOC103836850, LOC103836915, LOC103836922, LOC103837021, LOC103837030, LOC103837128, LOC103837136, LOC103837184, LOC103837214, LOC103837260, LOC103837386, LOC103837563, LOC103837564, LOC103837596, LOC103837597, LOC103837608, LOC103837686, LOC103837725, LOC103837727, LOC103837742, LOC103837759, LOC103837812,
LOC103837819, LOC103837833, LOC103837893, LOC103837896, LOC103837906, LOC103837908, LOC103837978, LOC103838008, LOC103838034, LOC103838092, LOC103838129, LOC103838168, LOC103838266, LOC103838280, LOC103838382, LOC103838446, LOC103838488, LOC103838650, LOC103838750, LOC103838786, LOC103838792, LOC103838823, LOC103838830, LOC103838860, LOC103838879,
LOC103838903, LOC103838972, LOC103839000, LOC103839051, LOC103839099, LOC103839123, LOC103839156, LOC103839157, LOC103839184, LOC103839186, LOC103839203, LOC103839256, LOC103839276, LOC103839395, LOC103839442, LOC103839523, LOC103839526, LOC103839540, LOC103839550, LOC103839672, LOC103839708, LOC103839721, LOC103839750, LOC103839772, LOC103839912,
LOC103839975, LOC103840036, LOC103840196, LOC103840216, LOC103840295, LOC103840314, LOC103840331, LOC103840361, LOC103840430, LOC103840538, LOC103840630, LOC103840704, LOC103840800, LOC103840881, LOC103840911, LOC103840937, LOC103841262, LOC103841270, LOC103841292, LOC103841293, LOC103841391, LOC103841474, LOC103841487, LOC103841538, LOC103841612,
LOC103841613, LOC103841632, LOC103841650, LOC103841663, LOC103841664, LOC103841674, LOC103841734, LOC103841779, LOC103841859, LOC103841963, LOC103842061, LOC103842062, LOC103842104, LOC103842105, LOC103842148, LOC103842188, LOC103842210, LOC103842286, LOC103842358, LOC103842366, LOC103842409, LOC103842414, LOC103842480, LOC103842503, LOC103842563,
LOC103842580, LOC103842604, LOC103842791, LOC103842813, LOC103842815, LOC103842872, LOC103842939, LOC103842986, LOC103843120, LOC103843152, LOC103843156, LOC103843214, LOC103843349, LOC103843352, LOC103843355, LOC103843400, LOC103843426, LOC103843457, LOC103843467, LOC103843486, LOC103843487, LOC103843489, LOC103843490, LOC103843525, LOC103843535,
LOC103843559, LOC103843596, LOC103843604, LOC103843636, LOC103843681, LOC103843689, LOC103843744, LOC103843753, LOC103843801, LOC103843819, LOC103843911, LOC103843927, LOC103843946, LOC103843947, LOC103843990, LOC103843992, LOC103843993, LOC103843999, LOC103844049, LOC103844090, LOC103844091, LOC103844092, LOC103844110, LOC103844141, LOC103844152,
LOC103844154, LOC103844187, LOC103844220, LOC103844242, LOC103844327, LOC103844330, LOC103844431, LOC103844474, LOC103844493, LOC103844500, LOC103844558, LOC103844566, LOC103844616, LOC103844623, LOC103844673, LOC103844711, LOC103844752, LOC103844759, LOC103844763, LOC103844768, LOC103844769, LOC103844794, LOC103844805, LOC103844822, LOC103844854,
LOC103844881, LOC103844926, LOC103844946, LOC103844959, LOC103844964, LOC103844988, LOC103845055, LOC103845101, LOC103845103, LOC103845155, LOC103845226, LOC103845244, LOC103845246, LOC103845261, LOC103845303, LOC103845306, LOC103845328, LOC103845542, LOC103845546, LOC103845630, LOC103845665, LOC103845709, LOC103845917, LOC103845931, LOC103845944,
LOC103845966, LOC103845976, LOC103846034, LOC103846045, LOC103846109, LOC103846194, LOC103846205, LOC103846293, LOC103846339, LOC103846340, LOC103846341, LOC103846348, LOC103846349, LOC103846390, LOC103846413, LOC103846433, LOC103846509, LOC103846532, LOC103846614, LOC103846634, LOC103846653, LOC103846673, LOC103846712, LOC103846737, LOC103846760,
LOC103846814, LOC103846815, LOC103846836, LOC103846900, LOC103846901, LOC103846902, LOC103846904, LOC103847001, LOC103847007, LOC103847031, LOC103847065, LOC103847138, LOC103847160, LOC103847179, LOC103847201, LOC103847219, LOC103847228, LOC103847302, LOC103847319, LOC103847326, LOC103847348, LOC103847372, LOC103847465, LOC103847514, LOC103847643,
LOC103847662, LOC103847669, LOC103847680, LOC103847710, LOC103847824, LOC103848035, LOC103848100, LOC103848113, LOC103848114, LOC103848123, LOC103848209, LOC103848234, LOC103848240, LOC103848280, LOC103848334, LOC103848425, LOC103848711, LOC103848728, LOC103848729, LOC103848751, LOC103848767, LOC103849061, LOC103849154, LOC103849235, LOC103849300,
LOC103849312, LOC103849350, LOC103849394, LOC103849413, LOC103849433, LOC103849461, LOC103849467, LOC103849475, LOC103849481, LOC103849567, LOC103849611, LOC103849735, LOC103849760, LOC103849809, LOC103849865, LOC103849938, LOC103850006, LOC103850044, LOC103850065, LOC103850098, LOC103850167, LOC103850205, LOC103850266, LOC103850378, LOC103850422,
LOC103850495, LOC103850521, LOC103850588, LOC103850589, LOC103850656, LOC103850694, LOC103850726, LOC103850763, LOC103850812, LOC103850865, LOC103850874, LOC103850990, LOC103850993, LOC103851047, LOC103851073, LOC103851110, LOC103851240, LOC103851263, LOC103851291, LOC103851361, LOC103851532, LOC103851601, LOC103851636, LOC103851730, LOC103851731,
LOC103851754, LOC103851758, LOC103851772, LOC103851800, LOC103851803, LOC103851814, LOC103851871, LOC103851872, LOC103851891, LOC103852040, LOC103852049, LOC103852056, LOC103852103, LOC103852159, LOC103852189, LOC103852199, LOC103852248, LOC103852252, LOC103852297, LOC103852304, LOC103852355, LOC103852364, LOC103852383, LOC103852394, LOC103852405,
LOC103852424, LOC103852454, LOC103852473, LOC103852498, LOC103852540, LOC103852669, LOC103852670, LOC103852725, LOC103852735, LOC103852743, LOC103852820, LOC103852824, LOC103852826, LOC103852843, LOC103852848, LOC103852872, LOC103853012, LOC103853040, LOC103853048, LOC103853103, LOC103853130, LOC103853161, LOC103853211, LOC103853227, LOC103853341,
LOC103853367, LOC103853431, LOC103853576, LOC103853580, LOC103853652, LOC103853730, LOC103853731, LOC103853789, LOC103853790, LOC103853828, LOC103854009, LOC103854022, LOC103854039, LOC103854040, LOC103854216, LOC103854220, LOC103854251, LOC103854253, LOC103854256, LOC103854281, LOC103854287, LOC103854315, LOC103854316, LOC103854382, LOC103854389,
LOC103854477, LOC103854512, LOC103854584, LOC103854619, LOC103854656, LOC103854682, LOC103854723, LOC103854779, LOC103854794, LOC103854963, LOC103854982, LOC103855019, LOC103855065, LOC103855077, LOC103855096, LOC103855120, LOC103855285, LOC103855402, LOC103855416, LOC103855435, LOC103855463, LOC103855543, LOC103855548, LOC103855559, LOC103855607,
LOC103855608, LOC103855620, LOC103855621, LOC103855638, LOC103855668, LOC103855684, LOC103855691, LOC103855693, LOC103855713, LOC103855714, LOC103855758, LOC103855775, LOC103855776, LOC103855851, LOC103855951, LOC103855972, LOC103855982, LOC103855994, LOC103856037, LOC103856065, LOC103856088, LOC103856118, LOC103856378, LOC103856382, LOC103856390,
LOC103856399, LOC103856447, LOC103856462, LOC103856485, LOC103856486, LOC103856539, LOC103856609, LOC103856612, LOC103856627, LOC103856650, LOC103856655, LOC103856733, LOC103856918, LOC103856983, LOC103856984, LOC103857017, LOC103857045, LOC103857084, LOC103857146, LOC103857171, LOC103857172, LOC103857200, LOC103857201, LOC103857259, LOC103857269,
LOC103857285, LOC103857297, LOC103857343, LOC103857401, LOC103857404, LOC103857417, LOC103857483, LOC103857583, LOC103857610, LOC103857635, LOC103857641, LOC103857726, LOC103857750, LOC103857762, LOC103857887, LOC103857939, LOC103858014, LOC103858023, LOC103858065, LOC103858147, LOC103858197, LOC103858310, LOC103858344, LOC103858358, LOC103858409,
LOC103858426, LOC103858465, LOC103858551, LOC103858552, LOC103858554, LOC103858576, LOC103858598, LOC103858610, LOC103858719, LOC103858900, LOC103858917, LOC103858956, LOC103859066, LOC103859273, LOC103859283, LOC103859326, LOC103859334, LOC103859355, LOC103859414, LOC103859446, LOC103859453, LOC103859454, LOC103859491, LOC103859493, LOC103859509,
LOC103859512, LOC103859513, LOC103859514, LOC103859562, LOC103859614, LOC103859622, LOC103859693, LOC103859694, LOC103859706, LOC103859719, LOC103859722, LOC103859727, LOC103859814, LOC103859869, LOC103859913, LOC103859952, LOC103859974, LOC103860012, LOC103860032, LOC103860126, LOC103860129, LOC103860195, LOC103860200, LOC103860247, LOC103860322,
LOC103860340, LOC103860428, LOC103860485, LOC103860574, LOC103860660, LOC103860664, LOC103860681, LOC103860731, LOC103860752, LOC103860833, LOC103860930, LOC103861046, LOC103861081, LOC103861149, LOC103861160, LOC103861223, LOC103861253, LOC103861302, LOC103861335, LOC103861446, LOC103861474, LOC103861506, LOC103861526, LOC103861527, LOC103861564,
LOC103861615, LOC103861622, LOC103861653, LOC103861661, LOC103861671, LOC103861694, LOC103861801, LOC103861814, LOC103861844, LOC103861868, LOC103861975, LOC103861976, LOC103861992, LOC103862046, LOC103862055, LOC103862086, LOC103862111, LOC103862126, LOC103862128, LOC103862210, LOC103862243, LOC103862344, LOC103862373, LOC103862378, LOC103862394,
LOC103862448, LOC103862460, LOC103862496, LOC103862498, LOC103862512, LOC103862525, LOC103862606, LOC103862632, LOC103862653, LOC103862705, LOC103862727, LOC103862728, LOC103862744, LOC103862873, LOC103862884, LOC103862925, LOC103863129, LOC103863135, LOC103863144, LOC103863222, LOC103863229, LOC103863270, LOC103863395, LOC103863444, LOC103863482,
LOC103863527, LOC103863557, LOC103863611, LOC103863659, LOC103863713, LOC103863779, LOC103863782, LOC103863801, LOC103863808, LOC103863816, LOC103863825, LOC103863868, LOC103863915, LOC103863917, LOC103863920, LOC103863922, LOC103863931, LOC103863943, LOC103863965, LOC103864086, LOC103864107, LOC103864163, LOC103864186, LOC103864190, LOC103864313,
LOC103864325, LOC103864328, LOC103864348, LOC103864350, LOC103864425, LOC103864442, LOC103864466, LOC103864501, LOC103864509, LOC103864587, LOC103864590, LOC103864664, LOC103864693, LOC103864750, LOC103864785, LOC103864895, LOC103864898, LOC103864958, LOC103864967, LOC103864980, LOC103865016, LOC103865020, LOC103865083, LOC103865096, LOC103865110,
LOC103865112, LOC103865114, LOC103865115, LOC103865132, LOC103865167, LOC103865168, LOC103865253, LOC103865254, LOC103865364, LOC103865390, LOC103865400, LOC103865448, LOC103865519, LOC103865563, LOC103865639, LOC103865769, LOC103865834, LOC103865859, LOC103865887, LOC103865891, LOC103865897, LOC103865899, LOC103865936, LOC103865975, LOC103865985,
LOC103865986, LOC103866170, LOC103866203, LOC103866209, LOC103866219, LOC103866259, LOC103866294, LOC103866335, LOC103866337, LOC103866348, LOC103866423, LOC103866427, LOC103866482, LOC103866522, LOC103866539, LOC103866542, LOC103866566, LOC103866598, LOC103866624, LOC103866625, LOC103866697, LOC103866709, LOC103866720, LOC103866773, LOC103866785,
LOC103866836, LOC103866844, LOC103866893, LOC103866919, LOC103866948, LOC103866950, LOC103866968, LOC103866975, LOC103867055, LOC103867130, LOC103867149, LOC103867162, LOC103867188, LOC103867283, LOC103867291, LOC103867329, LOC103867505, LOC103867523, LOC103867583, LOC103867608, LOC103867646, LOC103867715, LOC103867770, LOC103867902, LOC103867903,
LOC103868011, LOC103868018, LOC103868068, LOC103868112, LOC103868127, LOC103868153, LOC103868167, LOC103868196, LOC103868296, LOC103868336, LOC103868353, LOC103868387, LOC103868399, LOC103868402, LOC103868403, LOC103868476, LOC103868479, LOC103868512, LOC103868532, LOC103868682, LOC103868718, LOC103868735, LOC103868774, LOC103868792, LOC103868825,
LOC103868845, LOC103869192, LOC103869203, LOC103869244, LOC103869247, LOC103869307, LOC103869324, LOC103869411, LOC103869436, LOC103869495, LOC103869606, LOC103869607, LOC103869649, LOC103869673, LOC103869726, LOC103869758, LOC103869822, LOC103869875, LOC103869892, LOC103870001, LOC103870087, LOC103870103, LOC103870113, LOC103870115, LOC103870144,
LOC103870152, LOC103870244, LOC103870276, LOC103870318, LOC103870352, LOC103870404, LOC103870482, LOC103870607, LOC103870659, LOC103870675, LOC103870741, LOC103870757, LOC103870791, LOC103870853, LOC103870929, LOC103870956, LOC103870977, LOC103870983, LOC103871019, LOC103871050, LOC103871084, LOC103871096, LOC103871118, LOC103871267, LOC103871293,
LOC103871298, LOC103871301, LOC103871305, LOC103871325, LOC103871456, LOC103871531, LOC103871577, LOC103871591, LOC103871598, LOC103871652, LOC103871715, LOC103871747, LOC103871762, LOC103871788, LOC103871790, LOC103871792, LOC103871793, LOC103871794, LOC103871914, LOC103872001, LOC103872041, LOC103872056, LOC103872096, LOC103872147, LOC103872150,
LOC103872308, LOC103872386, LOC103872389, LOC103872494, LOC103872528, LOC103872538, LOC103872618, LOC103872654, LOC103872667, LOC103872702, LOC103872710, LOC103872727, LOC103872751, LOC103872769, LOC103872775, LOC103872801, LOC103872849, LOC103873010, LOC103873029, LOC103873098, LOC103873241, LOC103873355, LOC103873392, LOC103873459, LOC103873460,
LOC103873467, LOC103873510, LOC103873525, LOC103873593, LOC103873637, LOC103873692, LOC103873718, LOC103873771, LOC103873782, LOC103873854, LOC103873891, LOC103873905, LOC103873934, LOC103873937, LOC103873938, LOC103873973, LOC103874020, LOC103874026, LOC103874027, LOC103874046, LOC103874056, LOC103874106, LOC103874113, LOC103874127, LOC103874145,
LOC103874168, LOC103874169, LOC103874181, LOC103874190, LOC103874359, LOC103874387, LOC103874450, LOC103874498, LOC103874501, LOC103874508, LOC103874527, LOC103874565, LOC103874572, LOC103874576, LOC103874638, LOC103874705, LOC103874793, LOC103874803, LOC103874822, LOC103874832, LOC103874848, LOC103874925, LOC103874931, LOC103875029, LOC103875030,
LOC103875111, LOC103875156, LOC103875168, LOC103875214, LOC103875294, LOC103875335, LOC103875425, LOC103875434, TRNAA-AGC, TRNAA-CGC, TRNAG-GCC, TRNAI-UAU, TRNAM-CAU, TRNAN-GUU, TRNAQ-CUG, TRNAR-CCG, TRNAR-UCU, TRNAT-AGU, TRNAV-AAC, TRNAY-GUA

Regulon: LOC103840425 targets
